Organism: Physcomitrium patens
Source: MapMan bin assignment (MapMan store resource 542)

Genes assigned to this bin (1):
- pp3c5_26940v3.1

MapMan bin: RNA processing > pre-RNA splicing > U2-type-intron-specific major spliceosome > U6-associated LSm accessory ribonucleoprotein complex > component LSm8
Identifier: 16.1.1.7.8
Parent bin: RNA processing > pre-RNA splicing > U2-type-intron-specific major spliceosome > U6-associated LSm accessory ribonucleoprotein complex
